Organism: Yoonia maritima. Proteins placed by automatic annotation (unreviewed entries).

Sub-pathway: GDP-L-fucose from GDP-alpha-D-mannose
Step 2 of 2: GDP-L-fucose synthase (EC 1.1.1.271). Genes: fcl (CLV80_11079, A0A2T0VWI2)
  GDP-beta-L-fucose + NADP(+) = GDP-4-dehydro-alpha-D-rhamnose + NADPH + H(+) [RHEA:18885]

Pathway: GDP-L-fucose biosynthesis via de novo pathway (nucleotide-sugar biosynthesis) in Yoonia maritima.
